A KEGG organism pathway
Organism: Mycobacterium burgundiense (Prokaryotes > Bacteria > Actinomycetota > Mycolicibacterium)
Projected from a reference pathway through KEGG orthologs, so not all of it need apply to this organism.
Only part of this genome's gene assignments is listed here.

## Reactions
  Dolichyl phosphate D-mannose + [Protein]-L-serine => (Man)1 (Ser/Thr)1. Dolichyl phosphate D-mannose + [Protein]-L-serine <=> Dolichyl phosphate + G13027 (R07620, EC 2.4.1.109). Catalysed by dolichyl-phosphate-mannose-protein mannosyltransferase: MU0053_000872.

This pathway is Mannose type O-glycan biosynthesis - Mycobacterium burgundiense.
KEGG pathway mbug00515
Class: Metabolism > Glycan biosynthesis and metabolism
